Ribosome 50S subunit in Sphingopyxis alaskensis RB2256

Genome GCF_000013985.1 (Alphaproteobacteria); 33 of 33 orthologous groups present.

- RplA, Ribosomal protein L1 (COG0081): SALA_RS07310 (WP_011541734.1, 232 aa)
- RplB, Ribosomal protein L2 (COG0090): SALA_RS14330 (WP_011543085.1, 278 aa)
- RplC, Ribosomal protein L3 (COG0087): SALA_RS14345 (WP_011543088.1, 257 aa)
- RplD, Ribosomal protein L4 (COG0088): SALA_RS14340 (WP_011543087.1, 208 aa)
- RplE, Ribosomal protein L5 (COG0094): SALA_RS14285 (WP_011543076.1, 192 aa)
- RplF, Ribosomal protein L6P/L9E (COG0097): SALA_RS14270 (WP_011543073.1, 177 aa)
- RplI, Ribosomal protein L9 (COG0359): SALA_RS09660 (WP_011542191.1, 210 aa)
- RplJ, Ribosomal protein L10 (COG0244): SALA_RS08655 (WP_011541994.1, 171 aa)
- RplK, Ribosomal protein L11 (COG0080): SALA_RS07315 (WP_011541735.1, 143 aa)
- RplL, Ribosomal protein L7/L12 (COG0222): SALA_RS08650 (WP_011541993.1, 125 aa)
- RplM, Ribosomal protein L13 (COG0102): SALA_RS01215 (WP_011540559.1, 159 aa)
- RplN, Ribosomal protein L14 (COG0093): SALA_RS14295 (WP_011543078.1, 122 aa)
- RplO, Ribosomal protein L15 (COG0200): SALA_RS14250 (WP_011543069.1, 175 aa)
- RplP, Ribosomal protein L16/L10AE (COG0197): SALA_RS14310 (WP_011543081.1, 143 aa)
- RplQ, Ribosomal protein L17 (COG0203): SALA_RS02835 (WP_011540876.1, 139 aa)
- RplR, Ribosomal protein L18 (COG0256): SALA_RS14265 (WP_011543072.1, 117 aa)
- RplS, Ribosomal protein L19 (COG0335): SALA_RS13845 (WP_011542989.1, 125 aa)
- RplT, Ribosomal protein L20 (COG0292): SALA_RS14950 (WP_011543208.1, 121 aa)
- RplU, Ribosomal protein L21 (COG0261): SALA_RS10380 (WP_011542326.1, 164 aa)
- RplV, Ribosomal protein L22 (COG0091): SALA_RS14320 (WP_011543083.1, 126 aa)
- RplW, Ribosomal protein L23 (COG0089): SALA_RS14335 (WP_011543086.1, 102 aa)
- RplX, Ribosomal protein L24 (COG0198): SALA_RS14290 (WP_011543077.1, 105 aa)
- RplY, Ribosomal protein L25 (general stress protein Ctc) (COG1825): SALA_RS08225 (WP_011541910.1, 212 aa)
- RpmA, Ribosomal protein L27 (COG0211): SALA_RS10385 (WP_011542327.1, 89 aa)
- RpmB, Ribosomal protein L28 (COG0227): SALA_RS13995 (WP_011543020.1, 97 aa)
- RpmC, Ribosomal protein L29 (COG0255): SALA_RS14305 (WP_011543080.1, 67 aa)
- RpmD, Ribosomal protein L30/L7E (COG1841): SALA_RS14255 (WP_011543070.1, 60 aa)
- RpmE, Ribosomal protein L31 (COG0254): SALA_RS09900 (WP_011542237.1, 75 aa)
- RpmF, Ribosomal protein L32 (COG0333): SALA_RS07200 (WP_011541714.1, 59 aa)
- RpmG, Ribosomal protein L33 (COG0267): SALA_RS14995 (WP_011543216.1, 55 aa)
- RpmH, Ribosomal protein L34 (COG0230): SALA_RS00040 (WP_003046693.1, 44 aa)
- RpmI, Ribosomal protein L35 (COG0291): SALA_RS14955 (WP_011543209.1, 67 aa)
- RpmJ, Ribosomal protein L36 (COG0257): SALA_RS15250 (WP_003046794.1, 41 aa)
